Pathway: Fatty acid biosynthesis - Streptomyces sirii
KEGG pathway ssir00061
Organism: Streptomyces sirii (Prokaryotes > Bacteria > Actinomycetota > Streptomyces)
Genes are placed on KEGG's reference pathway by orthology. The organism may not use every step.
Only part of this genome's gene assignments is listed here.
Class: Metabolism > Lipid metabolism

## Reactions
  Acetyl-[acyl-carrier protein] + Malonyl-[acyl-carrier protein] => Acetoacetyl-[acp]. Acetyl-[acyl-carrier protein] + Malonyl-[acyl-carrier protein] <=> Acetoacetyl-[acp] + CO2 + Acyl-carrier protein (R04355, EC 2.3.1.179). Catalysed by 3-oxoacyl-[acyl-carrier-protein] synthase II: WAB15_13490, WAB15_23890.
  Acetoacetyl-[acp] <=> (3R)-3-Hydroxybutanoyl-[acyl-carrier protein]. (3R)-3-Hydroxybutanoyl-[acyl-carrier protein] + NADP+ <=> Acetoacetyl-[acp] + NADPH + H+ (R04533, EC 1.1.1.100). Catalysed by 3-oxoacyl-[acyl-carrier protein] reductase: fabG (WAB15_06335), fabG (WAB15_10420), WAB15_37275.
  Butyryl-[acp] + Malonyl-[acyl-carrier protein] => 3-Oxohexanoyl-[acp]. Butyryl-[acp] + Malonyl-[acyl-carrier protein] <=> 3-Oxohexanoyl-[acp] + CO2 + Acyl-carrier protein (R04952, EC 2.3.1.179). Catalysed by 3-oxoacyl-[acyl-carrier-protein] synthase II: WAB15_13490, WAB15_23890.
  3-Oxohexanoyl-[acp] <=> (3R)-3-Hydroxyhexanoyl-[acyl-carrier protein]. (3R)-3-Hydroxyhexanoyl-[acyl-carrier protein] + NADP+ <=> 3-Oxohexanoyl-[acp] + NADPH + H+ (R04953, EC 1.1.1.100). Catalysed by 3-oxoacyl-[acyl-carrier protein] reductase: fabG, WAB15_37275.
  Hexanoyl-[acp] + Malonyl-[acyl-carrier protein] => 3-Oxooctanoyl-[acp]. Hexanoyl-[acp] + Malonyl-[acyl-carrier protein] <=> 3-Oxooctanoyl-[acp] + CO2 + Acyl-carrier protein (R04957, EC 2.3.1.179). Catalysed by 3-oxoacyl-[acyl-carrier-protein] synthase II: WAB15_13490, WAB15_23890.
  3-Oxooctanoyl-[acp] <=> (3R)-3-Hydroxyoctanoyl-[acyl-carrier protein]. (3R)-3-Hydroxyoctanoyl-[acyl-carrier protein] + NADP+ <=> 3-Oxooctanoyl-[acp] + NADPH + H+ (R04536, EC 1.1.1.100). Catalysed by 3-oxoacyl-[acyl-carrier protein] reductase: fabG, WAB15_37275.
  Octanoyl-[acp] + Malonyl-[acyl-carrier protein] => 3-Oxodecanoyl-[acp]. Octanoyl-[acp] + Malonyl-[acyl-carrier protein] <=> 3-Oxodecanoyl-[acp] + CO2 + Acyl-carrier protein (R04960, EC 2.3.1.179). Catalysed by 3-oxoacyl-[acyl-carrier-protein] synthase II: WAB15_13490, WAB15_23890.
  3-Oxodecanoyl-[acp] <=> (3R)-3-Hydroxydecanoyl-[acyl-carrier protein]. (3R)-3-Hydroxydecanoyl-[acyl-carrier protein] + NADP+ <=> 3-Oxodecanoyl-[acp] + NADPH (R04534, EC 1.1.1.100). Catalysed by 3-oxoacyl-[acyl-carrier protein] reductase: fabG, WAB15_37275.
  Decanoyl-[acp] + Malonyl-[acyl-carrier protein] => 3-Oxododecanoyl-[acp]. Decanoyl-[acp] + Malonyl-[acyl-carrier protein] <=> 3-Oxododecanoyl-[acp] + CO2 + Acyl-carrier protein (R04963, EC 2.3.1.179). Catalysed by 3-oxoacyl-[acyl-carrier-protein] synthase II: WAB15_13490, WAB15_23890.
  3-Oxododecanoyl-[acp] <=> (3R)-3-Hydroxydodecanoyl-[acyl-carrier protein]. (3R)-3-Hydroxydodecanoyl-[acyl-carrier protein] + NADP+ <=> 3-Oxododecanoyl-[acp] + NADPH + H+ (R04964, EC 1.1.1.100). Catalysed by 3-oxoacyl-[acyl-carrier protein] reductase: fabG, WAB15_37275.
  Dodecanoyl-[acyl-carrier protein] + Malonyl-[acyl-carrier protein] => 3-Oxotetradecanoyl-[acp]. Dodecanoyl-[acyl-carrier protein] + Malonyl-[acyl-carrier protein] <=> 3-Oxotetradecanoyl-[acp] + CO2 + Acyl-carrier protein (R04726, EC 2.3.1.179). Catalysed by 3-oxoacyl-[acyl-carrier-protein] synthase II: WAB15_13490, WAB15_23890.
  3-Oxotetradecanoyl-[acp] <=> (3R)-3-Hydroxytetradecanoyl-[acyl-carrier protein]. (3R)-3-Hydroxytetradecanoyl-[acyl-carrier protein] + NADP+ <=> 3-Oxotetradecanoyl-[acp] + NADPH + H+ (R04566, EC 1.1.1.100). Catalysed by 3-oxoacyl-[acyl-carrier protein] reductase: fabG, WAB15_37275.
  Tetradecanoyl-[acp] + Malonyl-[acyl-carrier protein] => 3-Oxohexadecanoyl-[acp]. Tetradecanoyl-[acp] + Malonyl-[acyl-carrier protein] <=> 3-Oxohexadecanoyl-[acp] + CO2 + Acyl-carrier protein (R04968, EC 2.3.1.179). Catalysed by 3-oxoacyl-[acyl-carrier-protein] synthase II: WAB15_13490, WAB15_23890.
  3-Oxohexadecanoyl-[acp] <=> (3R)-3-Hydroxypalmitoyl-[acyl-carrier protein]. (3R)-3-Hydroxypalmitoyl-[acyl-carrier protein] + NADP+ <=> 3-Oxohexadecanoyl-[acp] + NADPH + H+ (R04543, EC 1.1.1.100). Catalysed by 3-oxoacyl-[acyl-carrier protein] reductase: fabG, WAB15_37275.
  Hexadecanoic acid => Palmitoyl-CoA. ATP + Hexadecanoic acid + CoA <=> AMP + Palmitoyl-CoA + Diphosphate (R01280, EC 6.2.1.3). Catalysed by long-chain-fatty-acid---CoA ligase: WAB15_09545, WAB15_15960, WAB15_19075.
  Acyl-[acyl-carrier protein] + Malonyl-[acyl-carrier protein] => 3-Oxoacyl-[acyl-carrier protein]. Acyl-[acyl-carrier protein] + Malonyl-[acyl-carrier protein] <=> 3-Oxoacyl-[acyl-carrier protein] + CO2 + Acyl-carrier protein (R02768, EC 2.3.1.179). Catalysed by 3-oxoacyl-[acyl-carrier-protein] synthase II: WAB15_13490, WAB15_23890.
  3-Oxoacyl-[acyl-carrier protein] <=> (3R)-3-Hydroxyacyl-[acyl-carrier protein]. (3R)-3-Hydroxyacyl-[acyl-carrier protein] + NADP+ <=> 3-Oxoacyl-[acyl-carrier protein] + NADPH + H+ (R02767, EC 1.1.1.100). Catalysed by 3-oxoacyl-[acyl-carrier protein] reductase: fabG, WAB15_37275.
  Hexadecanoyl-[acp] + Malonyl-[acyl-carrier protein] => 3-Oxostearoyl-[acp]. Hexadecanoyl-[acp] + Malonyl-[acyl-carrier protein] <=> 3-Oxostearoyl-[acp] + Acyl-carrier protein + CO2 (R07762, EC 2.3.1.179). Catalysed by 3-oxoacyl-[acyl-carrier-protein] synthase II: WAB15_13490, WAB15_23890.
  3-Oxostearoyl-[acp] <=> (3R)-3-Hydroxyoctadecanoyl-[acyl-carrier protein]. 3-Oxostearoyl-[acp] + NADPH + H+ <=> (3R)-3-Hydroxyoctadecanoyl-[acyl-carrier protein] + NADP+ (R07763, EC 1.1.1.100). Catalysed by 3-oxoacyl-[acyl-carrier protein] reductase: fabG, WAB15_37275.
  Long-chain fatty acid => Long-chain acyl-CoA. ATP + Long-chain fatty acid + CoA <=> AMP + Diphosphate + Long-chain acyl-CoA (R00390, EC 6.2.1.3). Catalysed by long-chain-fatty-acid---CoA ligase: WAB15_09545, WAB15_15960, WAB15_19075.

## Modules complete in this genome
  beta-Oxidation, acyl-CoA synthesis (M00086)
